One subsystem of EMBL GEMs Kytococcus aerolatus DSM 22179, a genome-scale metabolic model of Kytococcus aerolatus DSM 22179: 4 reactions and 5 genes.
The model file names no subsystems; reactions are grouped by the subsystem or pathway that their identifiers have in BiGG, VMH, KEGG or MetaCyc, so a group may be only a fragment of its pathway.

reaction | equation | compartment | EC | gene rule | PMID
Glutamine synthetase | ATP + L-Glutamate + Ammonium → ADP + L-Glutamine + H+ + Phosphate | cytosol | 6.3.1.2 | - | -
Glutaminase | L-Glutamine + H2O → L-Glutamate + Ammonium | cytosol | 6.3.5.5 | WP_088818118.1 | -
Glutamate dehydrogenase  NAD | L-Glutamate + H2O + Nicotinamide adenine dinucleotide → 2-Oxoglutarate + H+ + Nicotinamide adenine dinucleotide - reduced + Ammonium | cytosol | 1.4.1.4 | WP_088818483.1 or WP_088818976.1 or WP_088819190.1 | -
Glutamate dehydrogenase (NADP) | L-Glutamate + H2O + Nicotinamide adenine dinucleotide phosphate ⇌ 2-Oxoglutarate + H+ + Nicotinamide adenine dinucleotide phosphate - reduced + Ammonium | cytosol | 1.4.1.4 | WP_088817244.1 or WP_088818976.1 | -

Genes: WP_088818483.1, WP_088818976.1, WP_088819190.1, WP_088817244.1, WP_088818118.1

Subsystem: Glutamate metabolism